RNA biosynthesis > transcriptional regulation > transcriptional co-regulator (Pirin)
Anthoceros agrestis, MapMan bin assignment (PLAZA 5.0)

Identifier: 15.5.54
Parent bin: RNA biosynthesis > transcriptional regulation

Genes assigned to this bin (2):
- AagrBONN_evm.TU.Sc2ySwM_117.3123
- AagrBONN_evm.TU.Sc2ySwM_228.5795
